1795827.3 (emmamglass/ProbioticsAndWomensHealth): Fatty acid elongation
Organism: Eikenella longinqua
9 reactions and 4 genes.
The model file names no subsystems; reactions are grouped by the subsystem or pathway that their identifiers have in BiGG, VMH, KEGG or MetaCyc, so a group may be only a fragment of its pathway.
Gene identifiers with a prefix, such as ter:Tery_5033, appear to be sequence matches in KEGG and can belong to other species.

1. Palmitoyl-Coa Deacylase (rxn20503_c), EC 3.1.2.2, 3.1.2.22
   Palmitoyl-CoA + H2O => Palmitate + CoA + H+  (cytosol)
   Genes: ter:Tery_5033

2. Acetyl-Coa C-Acyltransferase, Putative / 3-Ketoacyl-Coa Thiolase, Putative (rxn19980_c), EC 2.3.1.16, 2.3.1.9
   Butyryl-CoA + Acetyl-CoA <=> 3-Oxohexanoyl-CoA + CoA  (cytosol)
   Genes: rhey:FEE42_09900

3. Enoyl-Coa Hydratase (C8:0) (rxn34729_c), EC 4.2.1.17, 4.2.1.74
   (S)-Hydroxyoctanoyl-CoA <=> (2E)-Octenoyl-CoA + H2O  (cytosol)
   Genes: dex:HWD60_13890 or pstg:E8M01_31325

4. Enoyl-Coa Hydratase (C6:0) (rxn34728_c), EC 4.2.1.-, 4.2.1.17, 4.2.1.74
   (S)-Hydroxyhexanoyl-CoA <=> (2E)-Hexenoyl-CoA + H2O  (cytosol)
   Genes: dex:HWD60_13890 or pstg:E8M01_31325

5. Enoyl-Coa Hydratase (C14:0) (rxn34732_c), EC 4.2.1.17, 4.2.1.74
   (S)-3-Hydroxytetradecanoyl-CoA <=> (2E)-Tetradecenoyl-CoA + H2O  (cytosol)
   Genes: dex:HWD60_13890 or pstg:E8M01_31325

6. Enoyl-Coa Hydratase (C12:0) (rxn34731_c), EC 4.2.1.17, 4.2.1.74
   (S)-3-Hydroxydodecanoyl-CoA <=> (2E)-Dodecenoyl-CoA + H2O  (cytosol)
   Genes: dex:HWD60_13890 or pstg:E8M01_31325

7. Enoyl-Coa Hydratase (C10:0) (rxn34730_c), EC 4.2.1.17, 4.2.1.74
   (S)-Hydroxydecanoyl-CoA <=> (2E)-Decenoyl-CoA + H2O  (cytosol)
   Genes: dex:HWD60_13890 or pstg:E8M01_31325

8. (3S)-3-Hydroxyacyl-CoA hydro-lyase (rxn06216_c), EC 4.2.1.-, 4.2.1.134, 4.2.1.17
   (S)-3-Hydroxyacyl-CoA <=> trans-2-Enoyl-CoA + H2O  (cytosol)
   Genes: dex:HWD60_13890

9. Enoyl-Coa Hydratase (C16:0) (rxn34733_c), EC 4.2.1.17, 4.2.1.74
   (S)-3-Hydroxyhexadecanoyl-CoA <=> (2E)-Hexadecenoyl-CoA + H2O  (cytosol)
   Genes: dex:HWD60_13890 or pstg:E8M01_31325